Mitochondrial fatty acid synthesis pathway
Danio rerio pathway, WikiPathways WP4317
This pathway was inferred from Homo sapiens pathway WP4317.gpml (WP4317_r140505) with a 83.0% conversion rate.
Classified as: citric acid cycle pathway; classic metabolic pathway

Schematic presentation of the sequence of events. The indicated abbreviations follow the nomenclature used for the human enzymes and proteins. ACC, acetyl-CoA carboxylase; MCT, malonyl-CoA transferase; ACP, acyl-carrier protein; KAS, ketoacyl synthase; KAR, ketoacyl reductase; HTD2, hydroxyacyl-thioester reductase type 2; ETR, enoyl-thioester reductase. [J. Kastaniotis et al 2010]

Steps of the pathway (the order is not curated; it follows the arrows of the diagram):
1. Acetyl-CoA [mitochondria] + (ATP, CO₂) leads to Malonyl-CoA [mitochondria] (catalysed by acaca [mitochondria])
2. Malonyl-CoA [mitochondria] leads to Malonyl-ACP [mitochondria] (catalysed by mcat [mitochondria])
3. Malonyl-ACP [mitochondria] leads to 3-Ketoacyl-ACP [mitochondria] + (ATP, CO₂) (catalysed by oxsm [mitochondria])
4. 3-Ketoacyl-ACP [mitochondria] + (H, NADPH) leads to 3-Hydroxyacyl-ACP [mitochondria] + NADP [mitochondria] (catalysed by hsd17b12a [mitochondria])
5. 3-Hydroxyacyl-ACP [mitochondria] leads to Trans-2-enoyl-ACP [mitochondria] + water [mitochondria] (catalysed by HTD2 [mitochondria])
6. Trans-2-enoyl-ACP [mitochondria] + (H, NADPH) leads to Acyl-ACP [mitochondria] + NADP [mitochondria] (catalysed by mecr [mitochondria])
7. Acyl-ACP [mitochondria] leads to Acetyl/Acyl-ACP [mitochondria] (dashed line)
8. Acyl-ACP [mitochondria] leads to Medium/Long-chain fatty acids [mitochondria]
9. Acyl-ACP [mitochondria] leads to Octanoyl-ACP [mitochondria]
10. Acetyl/Acyl-ACP [mitochondria] leads to 3-Ketoacyl-ACP [mitochondria] (catalysed by oxsm [mitochondria])

Gene products (5): mecr, hsd17b12a, acaca, mcat, oxsm

Small molecules: H (CHEBI:15378), Malonyl-CoA (HMDB0001175), 3-Ketoacyl-ACP (CHEBI:57347), Malonyl-ACP (KEGG Compound C01209), Octanoyl-ACP (CHEBI:7725), Acetyl-CoA (HMDB0001206), ATP (HMDB0000538), CO₂ (HMDB0001967), 3-Hydroxyacyl-ACP (CHEBI:57318), Trans-2-enoyl-ACP (KEGG Compound C05748), Acyl-ACP, Medium/Long-chain fatty acids, Acetyl/Acyl-ACP (Wikidata Q59811305), NADP (HMDB0000217), NADPH (HMDB0000221), water (HMDB0002111)

Diagram labels: Mitochondrion
Notes on components:
- Acetyl-CoA: The ChEBI ID with the correct charge is: 57288
- ATP: The ChEBI ID with the correct charge is: 30616
- NADPH: The ChEBI ID with the correct charge is: 57783
References:
- Greksák M et al. (1982) Citrate synthesis in intact rat-liver mitochondria is irreversible. Eur J Biochem. PMID 7060582
- Des Rosiers C et al. (1995) Isotopomer analysis of citric acid cycle and gluconeogenesis in rat liver. Reversibility of isocitrate dehydrogenase and involvement of ATP-citrate lyase in gluconeogenesis. J Biol Chem. PMID 7730304
- Lawson AM et al. (1976) Urinary organic acids in man. I. Normal patterns. Clin Chem. PMID 949837
- Liu TC et al. (1993) Identification of two missense mutations in a dihydrolipoamide dehydrogenase-deficient patient. Proc Natl Acad Sci U S A. PMID 8506365
- Comte B et al. (2002) Reverse flux through cardiac NADP(+)-isocitrate dehydrogenase under normoxia and ischemia. Am J Physiol Heart Circ Physiol. PMID 12234803
- Johnson JD et al. (1998) Characterization of the ATP- and GTP-specific succinyl-CoA synthetases in pigeon. The enzymes incorporate the same alpha-subunit. J Biol Chem. PMID 9765290
- Sazanov LA et al. (1994) Proton-translocating transhydrogenase and NAD- and NADP-linked isocitrate dehydrogenases operate in a substrate cycle which contributes to fine regulation of the tricarboxylic acid cycle activity in mitochondria. FEBS Lett. PMID 8187868
- Fernandez CA et al. (1995) Modeling of liver citric acid cycle and gluconeogenesis based on 13C mass isotopomer distribution analysis of intermediates. J Biol Chem. PMID 7730305
- Des Rosiers C et al. (1994) Reversibility of the mitochondrial isocitrate dehydrogenase reaction in the perfused rat liver. Evidence from isotopomer analysis of citric acid cycle intermediates. J Biol Chem. PMID 7961626
- Krebs HA et al. (1952) The conversion of citrate into cis-aconitate and isocitrate in the presence of aconitase. Biochem J. PMID 13018271
- Sheu KF et al. (1999) The alpha-ketoglutarate dehydrogenase complex. Ann N Y Acad Sci. PMID 10672230
- Lambeth DO et al. (2004) Expression of two succinyl-CoA synthetases with different nucleotide specificities in mammalian tissues. J Biol Chem. PMID 15234968
- Hoek JB et al. (1988) Physiological roles of nicotinamide nucleotide transhydrogenase. Biochem J. PMID 3052428
- Hiltunen JK et al. (2010) Mitochondrial fatty acid synthesis and respiration. Biochim Biophys Acta. PMID 20226757
- Gabriel JL et al. (1986) Activity of purified NAD-specific isocitrate dehydrogenase at modulator and substrate concentrations approximating conditions in mitochondria. Metabolism. PMID 3724458
- Hiltunen JK et al. (2009) Mitochondrial fatty acid synthesis type II: more than just fatty acids. J Biol Chem. PMID 19028688